Pathway: Methane metabolism - Streptomyces cyclosori cg36
KEGG pathway aliq00680
Organism: Streptomyces cyclosori cg36
Genes are placed on KEGG's reference pathway by orthology. The organism may not use every step.
Only part of this genome's gene assignments is listed here.
Class: Metabolism > Energy metabolism

Reactions
- Phosphoenolpyruvate => Oxaloacetate. Orthophosphate + Oxaloacetate <=> H2O + Phosphoenolpyruvate + CO2 (R00345, EC 4.1.1.31). Catalysed by phosphoenolpyruvate carboxylase: ppc (AB5J87_20855).
- (2S)-Lactyl-2-diphospho-5'-guanosine + 7,8-Didemethyl-8-hydroxy-5-deazariboflavin => Coenzyme F420-0. 7,8-Didemethyl-8-hydroxy-5-deazariboflavin + (2S)-Lactyl-2-diphospho-5'-guanosine <=> Coenzyme F420-0 + GMP (R09398, EC 2.7.8.28). Catalysed by LPPG:FO 2-phospho-L-lactate transferase: cofD (AB5J87_21390).
- O-Phospho-L-serine => L-Serine. O-Phospho-L-serine + H2O <=> L-Serine + Orthophosphate (R00582, EC 3.1.3.3). Catalysed by phosphoserine phosphatase: serB (AB5J87_27180).
- Enolpyruvoyl-2-diphospho-5'-guanosine + 7,8-Didemethyl-8-hydroxy-5-deazariboflavin => Dehydro coenzyme F420-0. Enolpyruvoyl-2-diphospho-5'-guanosine + 7,8-Didemethyl-8-hydroxy-5-deazariboflavin <=> GMP + Dehydro coenzyme F420-0 (R12648, EC 2.7.8.28). Catalysed by LPPG:FO 2-phospho-L-lactate transferase: cofD.
